Organism: Hydrogenobacter hydrogenophilus. Proteins placed by automatic annotation (unreviewed entries).

Sub-pathway: malonyl-CoA from acetyl-CoA
Step 1 of 1: acetyl-CoA carboxytransferase (EC 2.1.3.15). Genes: accD (SAMN06265353_0055, A0A285NSZ1), accA (SAMN06265353_0976, A0A285NYH0)
  N(6)-carboxybiotinyl-L-lysyl-[protein] + acetyl-CoA = N(6)-biotinyl-L-lysyl-[protein] + malonyl-CoA [RHEA:54728]

Pathway: malonyl-CoA biosynthesis (lipid metabolism) in Hydrogenobacter hydrogenophilus.
